β-alanine biosynthesis II

Organism: Micromonas pusilla CCMP1545
Source: MpusillaCyc enzyme list, placed on PMN pathways by enzyme name (computationally predicted pathway/genome database)

Identifier: PWY-3941
Synonyms: β-alanine biosynthesis from proprionate
Pathway class: β Alanine Biosynthesis
Evidence in the reference record: curator inference

Summary (from the reference record of this pathway):
General information: The existence of a biosynthetic pathway from propionate leading to the formation of β-alanine has been shown to exist in bacteria and plants [PMID 13905315]. In several plants, the synthesis of β-alanine from propionate has been shown by radiotracer ([14C]-propionate) experiments [PMID 13905315]. The exact intermediate steps of the biosynthesis are uncertain and almost no enzyme information is available for this pathway at the time of this review.

Reactions in order:
1. coenzyme A + propanoate + ATP => propanoyl-CoA + diphosphate + AMP (EC 6.2.1.17; PROPIONATE--COA-LIGASE-RXN)
   enzyme: propanoate:CoA ligase (AMP-forming), encoded by MICPUC2.EUGENE.0000060226
2. propanoyl-CoA + an oxidized electron-transfer flavoprotein + H+ => acryloyl-CoA + a reduced electron-transfer flavoprotein (EC 1.3.8.1; PROPCOASYN-RXN)
   no enzyme is linked to this step in the database
3. acryloyl-CoA + H2O <=> 3-hydroxypropanoyl-CoA (EC 4.2.1.116; RXN-6383)
   no enzyme is linked to this step in the database
4. 3-hydroxypropanoyl-CoA + H2O => H+ + 3-hydroxypropanoate + coenzyme A (EC 3.1.2.4; RXN-6384)
   no enzyme is linked to this step in the database
5. 3-hydroxypropanoate + NAD+ => 3-oxopropanoate + NADH + H+ (EC 1.1.1.59; 3-HYDROXYPROPIONATE-DEHYDROGENASE-RXN)
   no enzyme is linked to this step in the database
6. 3-oxopropanoate + L-alanine => β-alanine + pyruvate (EC 2.6.1.18; 2.6.1.18-RXN)
   no enzyme is linked to this step in the database

Genes (1): MICPUC2.EUGENE.0000060226
